UDP-N-acetyl-alpha-D-glucosamine biosynthesis in Haematobacter genomosp. 1

Class: Nucleotide-sugar biosynthesis. Proteins placed by automatic annotation (unreviewed entries).

Sub-pathway: UDP-N-acetyl-alpha-D-glucosamine from N-acetyl-alpha-D-glucosamine 1-phosphate
Step 1 of 1: UDP-N-acetylglucosamine diphosphorylase (EC 2.7.7.23); glucosamine-1-phosphate N-acetyltransferase (EC 2.3.1.157). Genes: glmU (CDV49_06735, A0A212ACR9)
  N-acetyl-alpha-D-glucosamine 1-phosphate + UTP + H(+) = UDP-N-acetyl-alpha-D-glucosamine + diphosphate [RHEA:13509]
  alpha-D-glucosamine 1-phosphate + acetyl-CoA = N-acetyl-alpha-D-glucosamine 1-phosphate + CoA + H(+) [RHEA:13725]
